A KEGG organism pathway
Organism: Actinocatenispora thailandica (Prokaryotes > Bacteria > Actinomycetota > Actinocatenispora)
Genes are placed on KEGG's reference pathway by orthology. The organism may not use every step.

Reaction sequence 1 (genes listed for only part of it)
(1) D-Glucose 1-phosphate => UDP-glucose. UTP + D-Glucose 1-phosphate <=> Diphosphate + UDP-glucose (R00289, EC 2.7.7.9). Catalysed by UTP--glucose-1-phosphate uridylyltransferase: Athai_04260, Athai_26780.
(2) UDP-glucose => Amylose. UDP-glucose + Amylose <=> UDP + Amylose (R00292, EC 2.4.1.11). Catalysed by glycogen synthase: Athai_21510.
(3) From the substrate of step 1: D-Glucose 1-phosphate => ADP-glucose. ATP + D-Glucose 1-phosphate <=> Diphosphate + ADP-glucose (R00948, EC 2.7.7.27). Catalysed by glucose-1-phosphate adenylyltransferase: glgC (Athai_43620).
(4) ADP-glucose => Amylose. Reaction R02421. No gene is listed for this step.
(5) Amylose <=> Starch (R02110, EC 2.4.1.18). Catalysed by 1,4-alpha-glucan branching enzyme: glgB (Athai_21120).

Reaction sequence 2 (genes listed for only part of it)
(1) D-Glucose 1-phosphate => ADP-glucose. Reaction R00948 (glgC), as in step 3 of reaction sequence 1.
(2) ADP-glucose => Amylose. Reaction R02421. No gene is listed for this step.
(3) Amylose => Starch. Reaction R02110 (glgB), as in step 5 of reaction sequence 1.
(4) Starch => Maltodextrin. Starch + n H2O <=> (n+1) Maltodextrin (R11261, EC 3.2.1.68). Catalysed by isoamylase: glgX (Athai_10880), Athai_21400.
(5) Maltodextrin <=> 1-alpha-D-[(1->4)-alpha-D-Glucosyl](n-1)-alpha-D-glucopyranoside (R01824, EC 5.4.99.15). Catalysed by (1->4)-alpha-D-glucan 1-alpha-D-glucosylmutase: treY (Athai_10870).
(6) 1-alpha-D-[(1->4)-alpha-D-Glucosyl](n-1)-alpha-D-glucopyranoside => alpha,alpha-Trehalose. 1-alpha-D-[(1->4)-alpha-D-Glucosyl](n-1)-alpha-D-glucopyranoside + H2O <=> alpha,alpha-Trehalose + Maltodextrin (R11256, EC 3.2.1.141). Catalysed by maltooligosyltrehalose trehalohydrolase: Athai_44420.

Further reactions
- Starch => D-Glucose 1-phosphate. Starch + Orthophosphate <=> Amylose + D-Glucose 1-phosphate (R02111, EC 2.4.1.1). Catalysed by glycogen phosphorylase: Athai_21290; 4-alpha-glucanotransferase: malQ (Athai_37160).
- D-Glucose 1-phosphate => CDP-glucose. CTP + D-Glucose 1-phosphate <=> Diphosphate + CDP-glucose (R00956, EC 2.7.7.33). Catalysed by glucose-1-phosphate cytidylyltransferase: Athai_13590.
- D-Glucose => D-Glucose 6-phosphate. ATP + D-Glucose <=> ADP + D-Glucose 6-phosphate (R00299, EC 2.7.1.2). Catalysed by glucokinase: Athai_44430, Athai_41800, Athai_27220, Athai_02610.
- alpha,alpha-Trehalose => D-Glucose + beta-D-Glucose 1-phosphate. alpha,alpha-Trehalose + Orthophosphate <=> D-Glucose + beta-D-Glucose 1-phosphate (R02727, EC 2.4.1.64). Catalysed by alpha,alpha-trehalose phosphorylase: Athai_29380.
- D-Glucose 6-phosphate <=> D-Fructose 6-phosphate (R00771, EC 5.3.1.9). Catalysed by glucose-6-phosphate isomerase: pgi (Athai_41000); glucose/mannose-6-phosphate isomerase: Athai_49430.
- UDP-glucose + D-Glucose 6-phosphate => alpha,alpha'-Trehalose 6-phosphate. UDP-glucose + alpha-D-Glucose 6-phosphate <=> UDP + alpha,alpha'-Trehalose 6-phosphate (R02737, EC 2.4.1.15). Catalysed by trehalose 6-phosphate synthase: otsA (Athai_19360).
- D-Glucose 1-phosphate + ADP-glucose => alpha-Maltose 1-phosphate. ADP-glucose + D-Glucose 1-phosphate <=> ADP + alpha-Maltose 1-phosphate (R11530, EC 2.4.1.342). Catalysed by alpha-maltose-1-phosphate synthase: Athai_51260.
- alpha-Maltose 1-phosphate => Amylose. alpha-Maltose 1-phosphate + Amylose(n) <=> Orthophosphate + Amylose(n+2) (R09994, EC 2.4.99.16). Catalysed by starch synthase (maltosyl-transferring): glgE (Athai_21200).
- Cellobiose => D-Glucose. Cellobiose + H2O <=> 2 D-Glucose (R00306, EC 3.2.1.21). Catalysed by beta-glucosidase: Athai_67980, Athai_10190; beta-glucosidase: bglB (Athai_35170), Athai_43030.
- 6-Phospho-beta-D-glucosyl-(1,4)-D-glucose => D-Glucose 6-phosphate + D-Glucose. 6-Phospho-beta-D-glucosyl-(1,4)-D-glucose + H2O <=> D-Glucose + D-Glucose 6-phosphate (R00839, EC 3.2.1.86). Catalysed by 6-phospho-beta-glucosidase: celF (Athai_10030).
- Cellodextrin => Cellobiose + D-Glucose. Cellodextrin + (n-2) H2O <=> (n-2) D-Glucose + Cellobiose (R02887, EC 3.2.1.21). Catalysed by beta-glucosidase: Athai_67980, Athai_10190; beta-glucosidase: bglB, Athai_43030.
- Starch => D-Glucose. Starch + H2O <=> D-Glucose + Starch (R01790, EC 3.2.1.3). Catalysed by glucoamylase: Athai_55170.
- Starch <=> Dextrin + Maltose (R02112, EC 3.2.1.1). Catalysed by maltose alpha-D-glucosyltransferase / alpha-amylase: treS (Athai_21180).
- Maltose => D-Glucose. Maltose + H2O <=> 2 D-Glucose (R00028, EC 3.2.1.20). Catalysed by alpha-glucosidase: Athai_33610, aglA (Athai_42810), Athai_10270.
- Maltose <=> alpha,alpha-Trehalose (R01557, EC 5.4.99.16). Catalysed by maltose alpha-D-glucosyltransferase / alpha-amylase: treS.
- Maltose => D-Glucose + Amylose. Amylose + n D-Glucose <=> n Maltose (R05196, EC 2.4.1.25). Catalysed by 4-alpha-glucanotransferase: malQ.
- Dextrin => D-Glucose. Dextrin + H2O <=> D-Glucose + Dextrin (R01791, EC 3.2.1.3). Catalysed by glucoamylase: Athai_55170.
- Maltodextrin => Maltose. Maltodextrin + H2O <=> Maltose (R11262, EC 3.2.1.1). Catalysed by maltose alpha-D-glucosyltransferase / alpha-amylase: treS.
- Sucrose => D-Glucose + D-Fructose. Sucrose + H2O <=> D-Fructose + D-Glucose (R00801, EC 3.2.1.20). Catalysed by alpha-glucosidase: Athai_33610, aglA, Athai_10270.
- D-Fructose => D-Fructose 6-phosphate. ATP + D-Fructose <=> ADP + D-Fructose 6-phosphate (R00760, EC 2.7.1.4). Catalysed by fructokinase: Athai_58870.
- beta-D-Glucoside => D-Glucose. beta-D-Glucoside + H2O <=> D-Glucose + ROH (R03527, EC 3.2.1.21). Catalysed by beta-glucosidase: Athai_67980, Athai_10190; beta-glucosidase: bglB, Athai_43030.

Compounds on the reference map, across all species
UDP-glucose; D-Glucose; D-Fructose 6-phosphate; Sucrose; D-Glucose 6-phosphate; D-Fructose; D-Glucose 1-phosphate; Cellobiose; Maltose; Isomaltose; Starch; Dextran; GDP-glucose; ADP-glucose; CDP-glucose; beta-D-Glucose 1-phosphate; alpha,alpha'-Trehalose 6-phosphate; Amylose; Dextrin; Cellulose; beta-D-Glucoside; 1,3-beta-D-Glucan; Cyclomaltodextrin; alpha,alpha-Trehalose; alpha-D-Glucose 1,6-bisphosphate; Levanbiose; Cellodextrin; Maltodextrin; Sucrose 6'-phosphate; Maltose 6'-phosphate; (2,1-beta-D-Fructosyl)n; 6-Phospho-beta-D-glucosyl-(1,4)-D-glucose; 3-Ketosucrose; Levan; 1-alpha-D-[(1->4)-alpha-D-Glucosyl](n-1)-alpha-D-glucopyranoside; Sucrose 6-phosphate; alpha-Maltose 1-phosphate

The pathway described above: Starch and sucrose metabolism - Actinocatenispora thailandica
KEGG pathway atl00500
Class: Metabolism > Carbohydrate metabolism

Modules complete in this genome
- Glycogen biosynthesis, glucose-1P => glycogen/starch (M00854)

Related pathways
- Glycolysis / Gluconeogenesis; Amino sugar and nucleotide sugar metabolism
